EMBL GEMs Mycobacterium saskatchewanense DSM 44616: Fatty Acid Degradation
Organism: Mycobacterium saskatchewanense DSM 44616
3 reactions and 8 genes.
The model file names no subsystems; reactions are grouped by the subsystem or pathway that their identifiers have in BiGG, VMH, KEGG or MetaCyc, so a group may be only a fragment of its pathway.

reaction | equation | compartment | EC | gene rule | PMID
ACOAD1: Acyl-CoA dehydrogenase (butanoyl-CoA) | Crotonoyl-CoA + H+ + Nicotinamide adenine dinucleotide - reduced -> Butanoyl-CoA + Nicotinamide adenine dinucleotide | cytosol | 1.3.99.2 | G6N56_RS08805 [WP_085254870_1] or G6N56_RS23740 [WP_085255954_1] or G6N56_RS02680 [WP_085256807_1] | -
ACOAD2: Acyl-CoA dehydrogenase (hexanoyl-CoA) | H+ + Trans-Hex-2-enoyl-CoA + Nicotinamide adenine dinucleotide - reduced -> Hexanoyl-CoA (n-C6:0CoA) + Nicotinamide adenine dinucleotide | cytosol | 1.3.1.44 | G6N56_RS23740 [WP_085255954_1] or G6N56_RS02680 [WP_085256807_1] | -
FACOAL140: Fatty acid  CoA ligase  tetradecanoate | ATP + Coenzyme A + Tetradecanoate (n-C14:0) -> AMP + Diphosphate + Tetradecanoyl-CoA (n-C14:0CoA) | cytosol | - | G6N56_RS23340 [WP_085253662_1] or G6N56_RS13915 [WP_085253893_1] or fadD2 [WP_085254650_1] or G6N56_RS14535 [WP_085255311_1] or G6N56_RS12750 [WP_085255868_1] | -